Organism: Priestia filamentosa. Proteins placed by automatic annotation (unreviewed entries).

Sub-pathway: D-ribose 5-phosphate from beta-D-ribopyranose
Step 1 of 2: D-ribose pyranase (EC 5.4.99.62). Genes: rbsD (BEH_01710, A0A1X7GTQ5)
  beta-D-ribopyranose = beta-D-ribofuranose [RHEA:25432]
Step 2 of 2: ribokinase (EC 2.7.1.15). Genes: rbsK (BEH_14540, A0A1X7EQ56), rbsK (BEH_25930, A0A1X7GQF4), rbsK (BEH_01705, A0A1X7GTW9)
  D-ribose + ATP = D-ribose 5-phosphate + ADP + H(+) [RHEA:13697]

Pathway: D-ribose degradation (carbohydrate metabolism) in Priestia filamentosa.
